Iron-sulfur cluster biosynthesis in Trichophyton tonsurans CBS 112818

Class: Cofactor biosynthesis. Proteins placed by automatic annotation (unreviewed entries).

Other members. Genes: TESG_06014 (F2S588)
